Pyridoxine 5'-phosphate biosynthesis in Amantichitinum ursilacus

Class: Cofactor biosynthesis. Proteins placed by automatic annotation (unreviewed entries).

Sub-pathway: pyridoxine 5'-phosphate from D-erythrose 4-phosphate
Step 3 of 5: phosphoserine transaminase (EC 2.6.1.52). Genes: serC_1 (WG78_06230, A0A0N0GPY0)
  O-phospho-L-serine + 2-oxoglutarate = 3-phosphooxypyruvate + L-glutamate [RHEA:14329]
  4-(phosphooxy)-L-threonine + 2-oxoglutarate = (R)-3-hydroxy-2-oxo-4-phosphooxybutanoate + L-glutamate [RHEA:16573]
Step 3 of 5: phosphoserine transaminase (EC 2.6.1.52). Genes: serC_2 (WG78_18940, A0A0N1JRT7)
  4-(phosphooxy)-L-threonine + 2-oxoglutarate = (R)-3-hydroxy-2-oxo-4-phosphooxybutanoate + L-glutamate [RHEA:16573]
  O-phospho-L-serine + 2-oxoglutarate = 3-phosphooxypyruvate + L-glutamate [RHEA:14329]
Step 4 of 5: 4-hydroxythreonine-4-phosphate dehydrogenase (EC 1.1.1.262). Genes: pdxA1 (WG78_16265, A0A0N0XHJ9)
  4-(phosphooxy)-L-threonine + NAD(+) = 3-amino-2-oxopropyl phosphate + CO2 + NADH [RHEA:32275]
Step 5 of 5: pyridoxine 5'-phosphate synthase (EC 2.6.99.2). Genes: pdxJ_2 (WG78_13625, A0A0N1JSF6), pdxJ_1 (WG78_10870, A0A0N1JSU2)
  3-amino-2-oxopropyl phosphate + 1-deoxy-D-xylulose 5-phosphate = pyridoxine 5'-phosphate + phosphate + 2 H2O + H(+) [RHEA:15265]
